MapMan bin: Cellular respiration > tricarboxylic acid cycle > isocitrate dehydrogenase heterodimer > catalytic component
Species: Zea mays
Database: MapMan bin assignment (PLAZA 5.0)
Identifier: 2.3.3.1
Parent bin: Cellular respiration > tricarboxylic acid cycle > isocitrate dehydrogenase heterodimer

Genes assigned to this bin (2):
- LOC100191841 (Isocitrate dehydrogenase [NAD] catalytic subunit 5 mitochondrial)
- LOC100283574 (3-isopropylmalate dehydrogenase)
